A KEGG organism pathway
Organism: Deinococcus radiopugnans (Prokaryotes > Bacteria > Deinococcota > Deinococcus)
Projected from a reference pathway through KEGG orthologs, so not all of it need apply to this organism.

[Reactions]
L-Tyrosine <=> 3-(4-Hydroxyphenyl)pyruvate. L-Tyrosine + 2-Oxoglutarate <=> 3-(4-Hydroxyphenyl)pyruvate + L-Glutamate (R00734, EC 2.6.1.1, 2.6.1.9). Catalysed by aspartate aminotransferase: QR90_04145; histidinol-phosphate aminotransferase: QR90_04805.
Tyramine => 4-Hydroxyphenylacetaldehyde. Tyramine + H2O + Oxygen <=> 4-Hydroxyphenylacetaldehyde + Ammonia + Hydrogen peroxide (R02382, EC 1.4.3.4). Catalysed by monoamine oxidase: QR90_05875, QR90_11120.
Succinate semialdehyde => Succinate. Succinate semialdehyde + NAD+ + H2O <=> Succinate + NADH + H+ (R00713, EC 1.2.1.16). Catalysed by succinate-semialdehyde dehydrogenase / glutarate-semialdehyde dehydrogenase: gabD (QR90_15955), gabD (QR90_08500).
Succinate semialdehyde => Succinate. Succinate semialdehyde + NADP+ + H2O <=> Succinate + NADPH + H+ (R00714, EC 1.2.1.16, 1.2.1.79). Catalysed by succinate-semialdehyde dehydrogenase / glutarate-semialdehyde dehydrogenase: gabD.
Dopamine => 3,4-Dihydroxyphenylacetaldehyde. Dopamine + H2O + Oxygen <=> 3,4-Dihydroxyphenylacetaldehyde + Ammonia + Hydrogen peroxide (R04300, EC 1.4.3.4). Catalysed by monoamine oxidase: QR90_05875, QR90_11120.
3-Methoxytyramine => 3-Methoxy-4-hydroxyphenylacetaldehyde. 3-Methoxytyramine + H2O + Oxygen <=> 3-Methoxy-4-hydroxyphenylacetaldehyde + Hydrogen peroxide + Ammonia (R04890, EC 1.4.3.4). Catalysed by monoamine oxidase: QR90_05875, QR90_11120.
L-Noradrenaline => 3,4-Dihydroxymandelaldehyde. L-Noradrenaline + H2O + Oxygen <=> 3,4-Dihydroxymandelaldehyde + Ammonia + Hydrogen peroxide (R02532, EC 1.4.3.4). Catalysed by monoamine oxidase: QR90_05875, QR90_11120.
L-Normetanephrine => 3-Methoxy-4-hydroxyphenylglycolaldehyde. L-Normetanephrine + H2O + Oxygen <=> 3-Methoxy-4-hydroxyphenylglycolaldehyde + Ammonia + Hydrogen peroxide (R04893, EC 1.4.3.4). Catalysed by monoamine oxidase: QR90_05875, QR90_11120.
L-Adrenaline => 3,4-Dihydroxymandelaldehyde. L-Adrenaline + H2O + Oxygen <=> 3,4-Dihydroxymandelaldehyde + Methylamine + Hydrogen peroxide (R02919, EC 1.4.3.4). Catalysed by monoamine oxidase: QR90_05875, QR90_11120.
L-Metanephrine => 3-Methoxy-4-hydroxyphenylglycolaldehyde. L-Metanephrine + H2O + Oxygen <=> 3-Methoxy-4-hydroxyphenylglycolaldehyde + Hydrogen peroxide + Methylamine (R04894, EC 1.4.3.4). Catalysed by monoamine oxidase: QR90_05875, QR90_11120.

This pathway is Tyrosine metabolism - Deinococcus radiopugnans.
KEGG pathway dsw00350
Class: Metabolism > Amino acid metabolism
